Lipid IV(A) biosynthesis in Aureimonas phyllosphaerae

Class: Glycolipid biosynthesis. Proteins placed by automatic annotation (unreviewed entries).

Sub-pathway: lipid IV(A) from (3R)-3-hydroxytetradecanoyl-[acyl-carrier-protein] and UDP-N-acetyl-alpha-D-glucosamine
Step 1 of 6: acyl-[acyl-carrier-protein]--UDP-N-acetylglucosamine O-acyltransferase (EC 2.3.1.129). Genes: lpxA (GGR05_000945, A0A7W6BMQ1)
  a (3R)-hydroxyacyl-[ACP] + UDP-N-acetyl-alpha-D-glucosamine = a UDP-3-O-[(3R)-3-hydroxyacyl]-N-acetyl-alpha-D-glucosamine + holo-[ACP] [RHEA:67812]
Step 2 of 6: UDP-3-O-acyl-N-acetylglucosamine deacetylase (EC 3.5.1.108). Genes: lpxC (GGR05_000479, A0A7W6FSV7)
  a UDP-3-O-[(3R)-3-hydroxyacyl]-N-acetyl-alpha-D-glucosamine + H2O = a UDP-3-O-[(3R)-3-hydroxyacyl]-alpha-D-glucosamine + acetate [RHEA:67816]
Step 6 of 6: tetraacyldisaccharide 4'-kinase (EC 2.7.1.130). Genes: lpxK (GGR05_003009, A0A7W6BRQ4)
  a lipid A disaccharide + ATP = a lipid IVA + ADP + H(+) [RHEA:67840]
